MapMan bin: Cell cycle organisation > DNA replication > initiation
Species: Tarenaya hassleriana
Database: MapMan bin assignment (PLAZA 5.0)
Identifier: 13.2.2
Parent bin: Cell cycle organisation > DNA replication
Child terms with annotated genes: Cell cycle organisation > DNA replication > initiation > auxiliary factor (CDC45) (1); Cell cycle organisation > DNA replication > initiation > MCM8-9 auxiliary complex (2); Cell cycle organisation > DNA replication > initiation > CDC45-recruitment factor (MCM10) (1); Cell cycle organisation > DNA replication > initiation > replicated DNA checkpoint protein (TopBP1) (1); Cell cycle organisation > DNA replication > initiation > GINS DNA replication fork maintenance complex (4)

Cell cycle organisation > DNA replication > initiation > auxiliary factor (CDC45) (1):
THA.LOC104808789

Cell cycle organisation > DNA replication > initiation > MCM8-9 auxiliary complex (2):
THA.LOC104816318, THA.LOC104819509

Cell cycle organisation > DNA replication > initiation > CDC45-recruitment factor (MCM10) (1):
THA.LOC104807811

Cell cycle organisation > DNA replication > initiation > replicated DNA checkpoint protein (TopBP1) (1):
- THA.LOC104825943

Cell cycle organisation > DNA replication > initiation > GINS DNA replication fork maintenance complex (4):
THA.LOC104812498, THA.LOC104824313, THA.LOC104827096, THA.LOC104827330
